KDO(2)-lipid A biosynthesis in Helicobacter brantae

Class: Glycolipid biosynthesis. Proteins placed by automatic annotation (unreviewed entries).

Other members. Genes: acpP (CQA58_00050, A0A3D8J3G9)
